AGORA2 Porphyromonas gingivicanis JCM 15907: Fatty acid synthesis
Organism: Porphyromonas gingivicanis JCM 15907
65 reactions and 3 genes.
Reactions are grouped by the subsystem they have in other AGORA2 strains.

reaction | equation | compartment | EC | gene rule | PMID
3OAS100: 3-oxoacyl-[acyl-carrier-protein] synthase (n-C10:0) | H+ + Malonyl-[acyl-carrier protein] + Octanoyl-ACP (n-C8:0ACP) -> 3-Oxodecanoyl-[acyl-carrier protein] + acyl carrier protein + CO2 | cytoplasm | 2.3.1.41 | unknown gene and JCM15907_RS07265 | -
3OAR100: 3-oxoacyl-[acyl-carrier-protein] reductase (n-C10:0) | 3-Oxodecanoyl-[acyl-carrier protein] + H+ + NADPH <-> (R)-3-Hydroxydecanoyl-[acyl-carrier protein] + NADP+ | cytoplasm | 1.1.1.100 | JCM15907_RS01235 | -
3OAS10M11: 10-methyl-undecanoyl-ACPmalonyl-[acyl-carrier-protein] C-acyltransferase (decarboxylating) | 10-methyl-undecanoyl-ACP + H+ + Malonyl-[acyl-carrier protein] -> 12-methyl-3-oxo-tridecanoyl-ACP + acyl carrier protein + CO2 | cytoplasm | 2.3.1.41 | unknown gene and JCM15907_RS07265 | -
3OAR12M13: 12-methyl-3-oxo-tridecanoyl-ACPNADP+ oxidoreductase | 12-methyl-3-oxo-tridecanoyl-ACP + H+ + NADPH <-> 12-methyl-3-hydroxy-tridecanoyl-ACP + NADP+ | cytoplasm | 1.1.1.100 | JCM15907_RS01235 | -
3OAS10M12: 10-methyl-dodecanoyl-ACPmalonyl-[acyl-carrier-protein] C-acyltransferase (decarboxylating) | 10-methyl-dodecanoyl-ACP + H+ + Malonyl-[acyl-carrier protein] -> 12-methyl-3-oxo-tetra-decanoyl-ACP + acyl carrier protein + CO2 | cytoplasm | 2.3.1.41 | unknown gene and JCM15907_RS07265 | -
3OAR12M14: 12-methyl-3-oxo-tetra-decanoyl-ACPNADP+ oxidoreductase | 12-methyl-3-oxo-tetra-decanoyl-ACP + H+ + NADPH <-> 12-methyl-3-hydroxy-tetra-decanoyl-ACP + NADP+ | cytoplasm | 1.1.1.100 | JCM15907_RS01235 | -
3OAS11M12: 11-methyl-dodecanoyl-ACPmalonyl-[acyl-carrier-protein] C-acyltransferase (decarboxylating) | 11-methyl-dodecanoyl-ACP + H+ + Malonyl-[acyl-carrier protein] -> 13-methyl-3-oxo-tetra-decanoyl-ACP + acyl carrier protein + CO2 | cytoplasm | 2.3.1.41 | JCM15907_RS07265 and unknown gene | -
3OAR13M14: 13-methyl-3-oxo-tetra-decanoyl-ACPNADP+ oxidoreductase | 13-methyl-3-oxo-tetra-decanoyl-ACP + H+ + NADPH <-> 13-methyl-3-hydroxy-tetra-decanoyl-ACP + NADP+ | cytoplasm | 1.1.1.100 | JCM15907_RS01235 | -
3OAS120: 3-oxoacyl-[acyl-carrier-protein] synthase (n-C12:0) | Decanoyl-ACP (n-C10:0ACP) + H+ + Malonyl-[acyl-carrier protein] -> 3-Oxododecanoyl-[acyl-carrier protein] + acyl carrier protein + CO2 | cytoplasm | 2.3.1.41 | unknown gene and JCM15907_RS07265 | -
3OAR120: 3-oxoacyl-[acyl-carrier-protein] reductase (n-C12:0) | 3-Oxododecanoyl-[acyl-carrier protein] + H+ + NADPH <-> (R)-3-Hydroxydodecanoyl-[acyl-carrier protein] + NADP+ | cytoplasm | 1.1.1.100 | JCM15907_RS01235 | -
3OAS12M13: 12-methyl-tridecanoyl-ACPmalonyl-[acyl-carrier-protein] C-acyltransferase (decarboxylating) | 12-methyl-tridecanoyl-ACP + H+ + Malonyl-[acyl-carrier protein] -> 14-methyl-3-oxo-pentadecanoyl-ACP + acyl carrier protein + CO2 | cytoplasm | 2.3.1.41 | unknown gene and JCM15907_RS07265 | -
3OAR14M15: 14-methyl-3-oxo-pentadecanoyl-ACPNADP+ oxidoreductase | 14-methyl-3-oxo-pentadecanoyl-ACP + H+ + NADPH <-> 14-methyl-3-hydroxy-pentadecanoyl-ACP + NADP+ | cytoplasm | 1.1.1.100 | JCM15907_RS01235 | -
3OAS12M14: 12-methyl-tetra-decanoyl-ACPmalonyl-[acyl-carrier-protein] C-acyltransferase (decarboxylating) | 12-methyl-tetra-decanoyl-ACP + H+ + Malonyl-[acyl-carrier protein] -> 14-methyl-3-oxo-hexa-decanoyl-ACP + acyl carrier protein + CO2 | cytoplasm | 2.3.1.41 | JCM15907_RS07265 and unknown gene | -
3OAR14M16: 14-methyl-3-oxo-hexa-decanoyl-ACPNADP+ oxidoreductase | 14-methyl-3-oxo-hexa-decanoyl-ACP + H+ + NADPH <-> 14-methyl-3-hydroxy-hexa-decanoyl-ACP + NADP+ | cytoplasm | 1.1.1.100 | JCM15907_RS01235 | -
3OAS13M14: 13-methyl-tetra-decanoyl-ACPmalonyl-[acyl-carrier-protein] C-acyltransferase (decarboxylating) | 13-methyl-tetra-decanoyl-ACP + H+ + Malonyl-[acyl-carrier protein] -> 15-methyl-3-oxo-hexa-decanoyl-ACP + acyl carrier protein + CO2 | cytoplasm | 2.3.1.41 | JCM15907_RS07265 and unknown gene | -
3OAR15M16: 15-methyl-3-oxo-hexa-decanoyl-ACPNADP+ oxidoreductase | 15-methyl-3-oxo-hexa-decanoyl-ACP + H+ + NADPH <-> 15-methyl-3-hydroxy-hexa-decanoyl-ACP + NADP+ | cytoplasm | 1.1.1.100 | JCM15907_RS01235 | -
3OAS140: 3-oxoacyl-[acyl-carrier-protein] synthase (n-C14:0) | Dodecanoyl-ACP (n-C12:0ACP) + H+ + Malonyl-[acyl-carrier protein] -> 3-Oxotetradecanoyl-[acyl-carrier protein] + acyl carrier protein + CO2 | cytoplasm | 2.3.1.41 | JCM15907_RS07265 and unknown gene | -
3OAR140: 3-oxoacyl-[acyl-carrier-protein] reductase (n-C14:0) | 3-Oxotetradecanoyl-[acyl-carrier protein] + H+ + NADPH <-> (R)-3-Hydroxytetradecanoyl-[acyl-carrier protein] + NADP+ | cytoplasm | 1.1.1.100 | JCM15907_RS01235 | -
3OAS160: 3-oxoacyl-[acyl-carrier-protein] synthase (n-C16:0) | H+ + Malonyl-[acyl-carrier protein] + Myristoyl-ACP (n-C14:0ACP) -> 3-Oxohexadecanoyl-[acyl-carrier protein] + acyl carrier protein + CO2 | cytoplasm | 2.3.1.41 | unknown gene and JCM15907_RS07265 | -
3OAR160: 3-oxoacyl-[acyl-carrier-protein] reductase (n-C16:0) | 3-Oxohexadecanoyl-[acyl-carrier protein] + H+ + NADPH <-> R-3-hydroxypalmitoyl-[acyl-carrier protein] + NADP+ | cytoplasm | 1.1.1.100 | JCM15907_RS01235 | -
3OAS180: 3-oxoacyl-[acyl-carrier-protein] synthase (n-C18:0) | H+ + Malonyl-[acyl-carrier protein] + Palmitoyl-ACP (n-C16:0ACP) -> 3-Oxooctadecanoyl-[acyl-carrier protein] + acyl carrier protein + CO2 | cytoplasm | 2.3.1.41 | JCM15907_RS07265 and unknown gene | -
3OAR180: 3-oxoacyl-[acyl-carrier-protein] reductase (n-C18:0) | 3-Oxooctadecanoyl-[acyl-carrier protein] + H+ + NADPH <-> (R)-3-Hydroxyoctadecanoyl-[acyl-carrier protein] + NADP+ | cytoplasm | 1.1.1.100 | JCM15907_RS01235 | -
3OAS2M3: 2-methylpropionyl-ACPmalonyl-[acyl-carrier-protein] C-acyltransferase (decarboxylating) | 2-methylpropionyl-ACP,isobutyryl-ACP + H+ + Malonyl-[acyl-carrier protein] -> 4-methyl-3-oxo-pentanoyl-ACP + acyl carrier protein + CO2 | cytoplasm | 2.3.1.41 | JCM15907_RS07265 and unknown gene | -
3OAR4M5: 4-methyl-3-oxo-pentanoyl-ACPNADP+ oxidoreductase | 4-methyl-3-oxo-pentanoyl-ACP + H+ + NADPH <-> 4-methyl-3-hydroxy-pentanoyl-ACP + NADP+ | cytoplasm | 1.1.1.100 | JCM15907_RS01235 | -
3OAS3M4: 3-methylbutanoyl-ACPmalonyl-[acyl-carrier-protein] C-acyltransferase (decarboxylating) | 3-methylbutanoyl-ACP,isovaleryl-ACP + H+ + Malonyl-[acyl-carrier protein] -> 5-methyl-3-oxo-hexanoyl-ACP + acyl carrier protein + CO2 | cytoplasm | 2.3.1.41 | unknown gene and JCM15907_RS07265 | -
3OAR5M6: 5-methyl-3-oxo-hexanoyl-ACPNADP+ oxidoreductase | 5-methyl-3-oxo-hexanoyl-ACP + H+ + NADPH <-> 5-methyl-3-hydroxy-hexanoyl-ACP + NADP+ | cytoplasm | 1.1.1.100 | JCM15907_RS01235 | -
3OAS4M3O6: 4-methyl-3-oxo-hexanoyl-ACPmalonyl-[acyl-carrier-protein] C-acyltransferase (decarboxylating) | 2-methylbutanoyl-ACP,2-methylbutyryl-ACP + H+ + Malonyl-[acyl-carrier protein] -> 4-methyl-3-oxo-hexanoyl-ACP + acyl carrier protein + CO2 | cytoplasm | 2.3.1.41 | unknown gene and JCM15907_RS07265 | -
3OAR4M6: 4-methyl-3-oxo-hexanoyl-ACPNADP+ oxidoreductase | 4-methyl-3-oxo-hexanoyl-ACP + H+ + NADPH <-> 4-methyl-3-hydroxy-hexanoyl-ACP + NADP+ | cytoplasm | 1.1.1.100 | JCM15907_RS01235 | -
3OAS4M5: 4-methyl-pentanoyl-ACPmalonyl-[acyl-carrier-protein] C-acyltransferase (decarboxylating) | 4-methyl-pentanoyl-ACP + H+ + Malonyl-[acyl-carrier protein] -> 6-methyl-3-oxo-heptanoyl-ACP + acyl carrier protein + CO2 | cytoplasm | 2.3.1.41 | JCM15907_RS07265 and unknown gene | -
3OAR6M7: 6-methyl-3-oxo-heptanoyl-ACPNADP+ oxidoreductase | 6-methyl-3-oxo-heptanoyl-ACP + H+ + NADPH <-> 6-methyl-3-hydroxy-heptanoyl-ACP + NADP+ | cytoplasm | 1.1.1.100 | JCM15907_RS01235 | -
3OAS4M6: 4-methyl-hexanoyl-ACPmalonyl-[acyl-carrier-protein] C-acyltransferase (decarboxylating) | 4-methyl-hexanoyl-ACP + H+ + Malonyl-[acyl-carrier protein] -> 6-methyl-3-oxo-octanoyl-ACP + acyl carrier protein + CO2 | cytoplasm | 2.3.1.41 | unknown gene and JCM15907_RS07265 | -
3OAR6M8: 6-methyl-3-oxo-octanoyl-ACPNADP+ oxidoreductase | 6-methyl-3-oxo-octanoyl-ACP + H+ + NADPH <-> 6-methyl-3-hydroxy-octanoyl-ACP + NADP+ | cytoplasm | 1.1.1.100 | JCM15907_RS01235 | -
3OAS5M6: 5-methyl-hexanoyl-ACPmalonyl-[acyl-carrier-protein] C-acyltransferase (decarboxylating) | 5-methyl-hexanoyl-ACP + H+ + Malonyl-[acyl-carrier protein] -> 7-methyl-3-oxo-octanoyl-ACP + acyl carrier protein + CO2 | cytoplasm | 2.3.1.41 | unknown gene and JCM15907_RS07265 | -
3OAR7M8: 7-methyl-3-oxo-octanoyl-ACPNADP+ oxidoreductase | 7-methyl-3-oxo-octanoyl-ACP + H+ + NADPH <-> 7-methyl-3-hydroxy-octanoyl-ACP + NADP+ | cytoplasm | 1.1.1.100 | JCM15907_RS01235 | -
3OAS60: 3-oxoacyl-[acyl-carrier-protein] synthase (n-C6:0) | Butyryl-ACP (n-C4:0ACP) + H+ + Malonyl-[acyl-carrier protein] -> 3-Oxohexanoyl-[acyl-carrier protein] + acyl carrier protein + CO2 | cytoplasm | 2.3.1.41 | unknown gene and JCM15907_RS07265 | -
3OAR60: 3-oxoacyl-[acyl-carrier-protein] reductase (n-C6:0) | 3-Oxohexanoyl-[acyl-carrier protein] + H+ + NADPH <-> (R)-3-Hydroxyhexanoyl-[acyl-carrier protein] + NADP+ | cytoplasm | 1.1.1.100 | JCM15907_RS01235 | -
3OAS6M7: 6-methyl-heptanoyl-ACPmalonyl-[acyl-carrier-protein] C-acyltransferase (decarboxylating) | 6-methyl-heptanoyl-ACP + H+ + Malonyl-[acyl-carrier protein] -> 8-methyl-3-oxo-nonanoyl-ACP + acyl carrier protein + CO2 | cytoplasm | 2.3.1.41 | unknown gene and JCM15907_RS07265 | -
3OAR8M9: 8-methyl-3-oxo-nonanoyl-ACPNADP+ oxidoreductase | 8-methyl-3-oxo-nonanoyl-ACP + H+ + NADPH <-> 8-methyl-3-hydroxy-nonanoyl-ACP + NADP+ | cytoplasm | 1.1.1.100 | JCM15907_RS01235 | -
3OAS6M8: 6-methyl-octanoyl-ACPmalonyl-[acyl-carrier-protein] C-acyltransferase (decarboxylating) | 6-methyl-octanoyl-ACP + H+ + Malonyl-[acyl-carrier protein] -> 8-methyl-3-oxo-decanoyl-ACP + acyl carrier protein + CO2 | cytoplasm | 2.3.1.41 | unknown gene and JCM15907_RS07265 | -
3OAR8M10: 8-methyl-3-oxo-decanoyl-ACPNADP+ oxidoreductase | 8-methyl-3-oxo-decanoyl-ACP + H+ + NADPH <-> 8-methyl-3-hydroxy-decanoyl-ACP + NADP+ | cytoplasm | 1.1.1.100 | JCM15907_RS01235 | -
3OAS7M8: 7-methyl-octanoyl-ACPmalonyl-[acyl-carrier-protein] C-acyltransferase (decarboxylating) | 7-methyl-octanoyl-ACP + H+ + Malonyl-[acyl-carrier protein] -> 9-methyl-3-oxo-decanoyl-ACP + acyl carrier protein + CO2 | cytoplasm | 2.3.1.41 | unknown gene and JCM15907_RS07265 | -
3OAR9M10: 9-methyl-3-oxo-decanoyl-ACPNADP+ oxidoreductase | 9-methyl-3-oxo-decanoyl-ACP + H+ + NADPH <-> 9-methyl-3-hydroxy-decanoyl-ACP + NADP+ | cytoplasm | 1.1.1.100 | JCM15907_RS01235 | -
3OAS80: 3-oxoacyl-[acyl-carrier-protein] synthase (n-C8:0) | H+ + Hexanoyl-ACP (n-C6:0ACP) + Malonyl-[acyl-carrier protein] -> 3-Oxooctanoyl-[acyl-carrier protein] + acyl carrier protein + CO2 | cytoplasm | 2.3.1.41 | JCM15907_RS07265 and unknown gene | -
3OAR80: 3-oxoacyl-[acyl-carrier-protein] reductase (n-C8:0) | 3-Oxooctanoyl-[acyl-carrier protein] + H+ + NADPH <-> (R)-3-Hydroxyoctanoyl-[acyl-carrier protein] + NADP+ | cytoplasm | 1.1.1.100 | JCM15907_RS01235 | -
3OAS8M10: 8-methyl-decanoyl-ACPmalonyl-[acyl-carrier-protein] C-acyltransferase (decarboxylating) | 8-methyl-decanoyl-ACP + H+ + Malonyl-[acyl-carrier protein] -> 10-methyl-3-oxo-dodecanoyl-ACP + acyl carrier protein + CO2 | cytoplasm | 2.3.1.41 | unknown gene and JCM15907_RS07265 | -
3OAR10M12: 10-methyl-3-oxo-dodecanoyl-ACPNADP+ oxidoreductase | 10-methyl-3-oxo-dodecanoyl-ACP + H+ + NADPH <-> 10-methyl-3-hydroxy-dodecanoyl-ACP + NADP+ | cytoplasm | 1.1.1.100 | JCM15907_RS01235 | -
3OAS8M9: 8-methyl-nonanoyl-ACPmalonyl-[acyl-carrier-protein] C-acyltransferase (decarboxylating) | 8-methyl-nonanoyl-ACP + H+ + Malonyl-[acyl-carrier protein] -> 10-methyl-3-oxo-undecanoyl-ACP + acyl carrier protein + CO2 | cytoplasm | 2.3.1.41 | JCM15907_RS07265 and unknown gene | -
3OAR10M11: 10-methyl-3-oxo-undecanoyl-ACPNADP+ oxidoreductase | 10-methyl-3-oxo-undecanoyl-ACP + H+ + NADPH <-> 10-methyl-3-hydroxy-undecanoyl-ACP + NADP+ | cytoplasm | 1.1.1.100 | JCM15907_RS01235 | -
3OAS9M10: 9-methyl-decanoyl-ACPmalonyl-[acyl-carrier-protein] C-acyltransferase (decarboxylating) | 9-methyl-decanoyl-ACP + H+ + Malonyl-[acyl-carrier protein] -> 11-methyl-3-oxo-dodecanoyl-ACP + acyl carrier protein + CO2 | cytoplasm | 2.3.1.41 | unknown gene and JCM15907_RS07265 | -
3OAR11M12: 11-methyl-3-oxo-dodecanoyl-ACPNADP+ oxidoreductase | 11-methyl-3-oxo-dodecanoyl-ACP + H+ + NADPH <-> 11-methyl-3-hydroxy-dodecanoyl-ACP + NADP+ | cytoplasm | 1.1.1.100 | JCM15907_RS01235 | -
FACOAL140i: Fatty-Acid- Coenzyme A Ligase (Tetradecanoate) | ATP + CoA + tetradecanoate (n-C14:0) -> AMP + Diphosphate + Tetradecanoyl-CoA (n-C14:0CoA) | cytoplasm | 6.2.1.3 | JCM15907_RS01450 | -
FACOAL160i: C160 Fatty Acid Activation | ATP + CoA + Hexadecanoate (n-C16:0) -> AMP + Palmitoyl-CoA (n-C16:0CoA) + Diphosphate | cytoplasm | 6.2.1.3 | JCM15907_RS01450 | -
FACOAL161: Fatty-Acid- Coenzyme A Ligase (Hexadecenoate) | ATP + CoA + Hexadecenoate (n-C16:1) <-> AMP + Hexadecenoyl-CoA (n-C16:1CoA) + Diphosphate | cytoplasm | - | JCM15907_RS01450 | -
FACOAL180i: C180 Fatty Acid Activation | ATP + CoA + octadecanoate (n-C18:0) -> AMP + Diphosphate + Stearoyl-CoA (n-C18:0CoA) | cytoplasm | 6.2.1.3 | JCM15907_RS01450 | -
FACOAL181i: C181 Fatty Acid Activation | ATP + CoA + octadecenoate (n-C18:1) -> AMP + Octadecenoyl-CoA (n-C18:1CoA) + Diphosphate | cytoplasm | 6.2.1.3 | JCM15907_RS01450 | -
FACOALAI15: fatty-acid--CoA ligase (ANTEISO15) | ATP + CoA + Fatty acid (Anteiso-C15:0) <-> fa4coa,Anteiso-C15:0 CoA Anteisopentadecanoyl-CoA + AMP + Diphosphate | cytoplasm | 6.2.1.3 | JCM15907_RS01450 | -
FACOALI14: fatty-acid--CoA ligase (ISO14) | ATP + CoA + Fatty acid (Iso-C14:0) <-> AMP + fa1coa,Iso-C14:0 CoA Isotetradecanoyl-CoA + Diphosphate | cytoplasm | 6.2.1.3 | JCM15907_RS01450 | -
FACOALI15: fatty-acid--CoA ligase (ISO15) | ATP + CoA + Fatty acid (Iso-C15:0) <-> AMP + fa3coa,Iso-C15:0 CoA Isopentadecanoyl-CoA + Diphosphate | cytoplasm | 6.2.1.3 | JCM15907_RS01450 | -
FACOALI16: fatty-acid--CoA ligase (ISO16) | ATP + CoA + Fatty acid (iso-C16:0) <-> AMP + fa6coa,Iso-C16:0 CoA Isohexadecanoyl-CoA + Diphosphate | cytoplasm | 6.2.1.3 | JCM15907_RS01450 | -
KAS11: b-ketoacyl synthetase (Iso-C17:0) | 17 H+ + Isovaleryl-CoA + 6 Malonyl-CoA + 12 NADPH -> 6 CO2 + 7 CoA + Fatty acid (Iso-C17:0) + 5 H2O + 12 NADP+ | cytoplasm | 2.3.1.41 | - | -
FACOALI17: fatty-acid--CoA ligase (ISO17) | ATP + CoA + Fatty acid (Iso-C17:0) <-> AMP + fa11coa, Iso-C17:0 CoA Isoheptadecanoyl-CoA + Diphosphate | cytoplasm | 6.2.1.3 | JCM15907_RS01450 | -
KAS12: b-ketoacyl synthetase (Anteiso-C17:0) | 2-methylbutanoyl-CoA(4-) + 17 H+ + 6 Malonyl-CoA + 12 NADPH -> 6 CO2 + 7 CoA + Fatty acid (Anteiso-C17:0) + 5 H2O + 12 NADP+ | cytoplasm | 2.3.1.41 | - | -
FACOALAI17: fatty-acid--CoA ligase (ANTEISO17) | ATP + CoA + Fatty acid (Anteiso-C17:0) <-> fa12coa,Anteiso-C17:0 CoA Anteisoheptadecanoyl-CoA + AMP + Diphosphate | cytoplasm | 6.2.1.3 | JCM15907_RS01450 | -
KAS14: beta-ketoacyl-ACP synthase | Acetyl-ACP + H+ + Malonyl-[acyl-carrier protein] -> acyl carrier protein + Acetoacetyl-ACP + CO2 | cytoplasm | 2.3.1.41 | unknown gene and JCM15907_RS07265 | -
3OAR40: 3-oxoacyl-[acyl-carrier-protein] reductase (n-C4:0) | Acetoacetyl-ACP + H+ + NADPH <-> (3R)-3-Hydroxyacyl-[acyl-carrier protein] + NADP+ | cytoplasm | 1.1.1.100 | JCM15907_RS01235 | -